Organism: Beta vulgaris subsp. vulgaris
Source: MapMan bin assignment (MapMan store resource 534)

Genes assigned to this bin (1):
- bv3_054270_rggk

MapMan bin: Protein modification > acetylation > NatA/NatE N-terminal acetylase complexes > shared regulatory component HYPK
Identifier: 18.2.1.4
Parent bin: Protein modification > acetylation > NatA/NatE N-terminal acetylase complexes
